Organism: Triticum aestivum
Source: MapMan bin assignment (PLAZA 5.0)

Genes assigned to this bin (4):
- LOC123086226 (ribonucleases P/MRP protein subunit POP1)
- LOC123091618 (ribonucleases P/MRP protein subunit POP1)
- LOC123096835 (ribonucleases P/MRP protein subunit POP1)
- LOC123185791 (uncharacterized LOC123185791)

MapMan bin: RNA processing > ribonuclease activities > RNA-dependent RNase P complex > component POP1
Identifier: 16.6.3.1
Parent bin: RNA processing > ribonuclease activities > RNA-dependent RNase P complex
